L-alanine degradation via transaminase pathway in Cairina moschata

Class: Amino-acid degradation. Proteins placed by automatic annotation (unreviewed entries).

Sub-pathway: pyruvate from L-alanine
Step 1 of 1: alanine transaminase (EC 2.6.1.2). Genes: ENSCMMG00000008167.1 (A0A8C3BY48)
  L-alanine + 2-oxoglutarate = pyruvate + L-glutamate [RHEA:19453]
